A KEGG organism pathway
Organism: Candidatus Endolissoclinum faulkneri L2 (Prokaryotes > Bacteria > Alphaproteobacteria > Endolissoclinum)
Genes are placed on KEGG's reference pathway by orthology. The organism may not use every step.

[Reaction sequence 1 (genes listed for only part of it)]
Step 1: Chorismate <=> 4-Hydroxybenzoate. Reaction R01302. No gene is listed for this step.
Step 2: 4-Hydroxybenzoate + all-trans-Polyprenyl diphosphate => 4-Hydroxy-3-polyprenylbenzoate. all-trans-Polyprenyl diphosphate + 4-Hydroxybenzoate <=> 4-Hydroxy-3-polyprenylbenzoate + Diphosphate (R05000, EC 2.5.1.39). Catalysed by 4-hydroxybenzoate polyprenyltransferase: ubiA (A1OE_333).
Step 3: 4-Hydroxy-3-polyprenylbenzoate => 2-Polyprenylphenol. Reaction R04985. No gene is listed for this step.
Step 4: 2-Polyprenylphenol => 2-Polyprenyl-6-hydroxyphenol. Reaction R08768. No gene is listed for this step.
Step 5: 2-Polyprenyl-6-hydroxyphenol => 2-Polyprenyl-6-methoxyphenol. 2-Polyprenyl-6-hydroxyphenol + S-Adenosyl-L-methionine <=> 2-Polyprenyl-6-methoxyphenol + S-Adenosyl-L-homocysteine (R08769, EC 2.1.1.222). Catalysed by 2-polyprenyl-6-hydroxyphenyl methylase / 3-demethylubiquinone-9 3-methyltransferase: ubiG (A1OE_131).
Step 6: 2-Polyprenyl-6-methoxyphenol => 2-Methoxy-6-all-trans-polyprenyl-1,4-benzoquinol. 2-Polyprenyl-6-methoxyphenol + Oxygen <=> 2-Methoxy-6-all-trans-polyprenyl-1,4-benzoquinol + H2O (R12658, EC 1.14.13.-). Catalysed by 2-octaprenyl-6-methoxyphenol hydroxylase: A1OE_1456, A1OE_17.
Step 7: 2-Methoxy-6-all-trans-polyprenyl-1,4-benzoquinol => 5-Methoxy-2-methyl-3-(all-trans-polyprenyl)benzene-1,4-diol. S-Adenosyl-L-methionine + 2-Methoxy-6-all-trans-polyprenyl-1,4-benzoquinol <=> S-Adenosyl-L-homocysteine + 5-Methoxy-2-methyl-3-(all-trans-polyprenyl)benzene-1,4-diol (R09737, EC 2.1.1.201). Catalysed by demethylmenaquinone methyltransferase / 2-methoxy-6-polyprenyl-1,4-benzoquinol methylase: A1OE_775.
Step 8: 5-Methoxy-2-methyl-3-(all-trans-polyprenyl)benzene-1,4-diol => 3-Demethylubiquinol. Reaction R12067. No gene is listed for this step.
Step 9: 3-Demethylubiquinol => Ubiquinol. S-Adenosyl-L-methionine + 3-Demethylubiquinol <=> S-Adenosyl-L-homocysteine + Ubiquinol (R12657, EC 2.1.1.64). Catalysed by 2-polyprenyl-6-hydroxyphenyl methylase / 3-demethylubiquinone-9 3-methyltransferase: ubiG.

[Further reactions]
  Demethylmenaquinol => Menaquinol. Demethylmenaquinol + S-Adenosyl-L-methionine <=> Menaquinol + S-Adenosyl-L-homocysteine (R09736, EC 2.1.1.163). Catalysed by demethylmenaquinone methyltransferase / 2-methoxy-6-polyprenyl-1,4-benzoquinol methylase: A1OE_775.
  2-Polyprenyl-6-methoxyphenol + Oxygen <=> 2-Polyprenyl-6-methoxy-1,4-benzoquinone + H2O (R08773, EC 1.14.13.-). Catalysed by 2-octaprenyl-6-methoxyphenol hydroxylase: A1OE_1456, A1OE_17.
  2-Polyprenyl-6-methoxy-1,4-benzoquinone + S-Adenosyl-L-methionine <=> 2-Polyprenyl-3-methyl-6-methoxy-1,4-benzoquinone + S-Adenosyl-L-homocysteine (R08774). Catalysed by demethylmenaquinone methyltransferase / 2-methoxy-6-polyprenyl-1,4-benzoquinol methylase: A1OE_775.

Name of this pathway: Ubiquinone and other terpenoid-quinone biosynthesis - Candidatus Endolissoclinum faulkneri L2
KEGG pathway thal00130
Class: Metabolism > Metabolism of cofactors and vitamins
